# Nucleotide excision repair - Candidatus Chlamydia sanziniae
KEGG pathway csaz03420
Organism: Candidatus Chlamydia sanziniae (Prokaryotes > Bacteria > Chlamydiota > Chlamydia)
Derived from the reference map by orthology, which does not show that the pathway is active here.
Class: Genetic Information Processing > Replication and repair

## Genes
* Cs308_0763: DNA ligase (NAD+) [K01972; EC 6.5.1.2]
* Cs308_0402: ATP-dependent DNA helicase UvrD/PcrA/SRS2 [K03657; EC 5.6.2.4]
* Cs308_0710: excinuclease ABC subunit A [K03701]
* Cs308_0430: excinuclease ABC subunit B [K03702]
* Cs308_0563: excinuclease ABC subunit C [K03703]
* Cs308_0519: transcription-repair coupling factor (superfamily II helicase) [K03723; EC 5.6.2.4]
